# Novobiocin biosynthesis - Citrobacter sp. TSA-1
KEGG pathway cib00401
Organism: Citrobacter sp. TSA-1 (Prokaryotes > Bacteria > Enterobacteria > Citrobacter)
The steps and any description are KEGG's general ones. This genome's genes are matched to them by orthology.
Class: Metabolism > Biosynthesis of other secondary metabolites

[Reactions]
  L-Tyrosine <=> 3-(4-Hydroxyphenyl)pyruvate. L-Tyrosine + 2-Oxoglutarate <=> 3-(4-Hydroxyphenyl)pyruvate + L-Glutamate (R00734, EC 2.6.1.1, 2.6.1.57, 2.6.1.9). Catalysed by aspartate aminotransferase: aspC (HF677_015200); histidinol-phosphate aminotransferase: hisC (HF677_009220); aromatic-amino-acid transaminase: tyrB (HF677_022015).
  Prephenate => 3-(4-Hydroxyphenyl)pyruvate. Prephenate + NAD+ <=> 3-(4-Hydroxyphenyl)pyruvate + CO2 + NADH + H+ (R01728, EC 1.3.1.12). Catalysed by chorismate mutase / prephenate dehydrogenase: tyrA (HF677_006055).
